AMP biosynthesis via de novo pathway in Brunnivagina elsteri CCALA 953

Class: Purine metabolism. Proteins placed by automatic annotation (unreviewed entries).

Sub-pathway: AMP from IMP
Step 2 of 2: adenylosuccinate lyase (EC 4.3.2.2). Genes: CK510_26895 (A0A2A2TBI2)
  N(6)-(1,2-dicarboxyethyl)-AMP = fumarate + AMP [RHEA:16853]
  (2S)-2-[5-amino-1-(5-phospho-beta-D-ribosyl)imidazole-4-carboxamido]succinate = 5-amino-1-(5-phospho-beta-D-ribosyl)imidazole-4-carboxamide + fumarate [RHEA:23920]
